Organism: Manihot esculenta
Source: MapMan bin assignment (MapMan store resource 540)

Genes assigned to this bin (1):
- LOC110629185 (DNA mismatch repair protein MSH4)

MapMan bin: Cell division > meiotic recombination > meiotic crossover > class I interference-sensitive crossover pathway > MutS-gamma Holliday junction stabilizing heterodimer > component MSH4
Identifier: 13.3.5.1.3.1
Parent bin: Cell division > meiotic recombination > meiotic crossover > class I interference-sensitive crossover pathway > MutS-gamma Holliday junction stabilizing heterodimer
